glucosinolate biosynthesis from dihomomethionine

Organism: Zea mays CML333
Source: MaizeGDB_E2P2_CML333 E2P2 pathway table (computationally predicted pathway/genome database)

Steps:
1. L-dihomomethionine + 2 dioxygen + 2 reduced [NADPH-hemoprotein reductase] => (E)-5-(methylthio)pentanaldoxime + 3 H2O + CO2 + 2 oxidized [NADPH-hemoprotein reductase] (EC 1.14.14; RXNQT-4309)
   no enzyme is linked to this step in the database
2. (E)-5-(methylthio)pentanaldoxime + dioxygen + a reduced [NADPH-hemoprotein reductase] => 1-aci-nitro-5-(methylsulfanyl)pentane + an oxidized [NADPH-hemoprotein reductase] + H2O (RXN-11415)
   no enzyme is linked to this step in the database
3. 1-aci-nitro-5-(methylsulfanyl)pentane + glutathione => (E)-1-(glutathion-S-yl)-N-hydroxy-ω-(methylsulfanyl)pentan-1-imine + H2O (RXN-11423; spontaneous)
4. (E)-1-(glutathion-S-yl)-N-hydroxy-ω-(methylsulfanyl)pentan-1-imine + H2O => (E)-1-(L-cysteinylglycin-S-yl)-N-hydroxy-ω-(methylsulfanyl)pentan-1-imine + L-glutamate (EC 3.4.19.16; RXN-11431)
   enzyme: glucosinolate gamma-glutamyl hydrolase, encoded by Zm00026ab009830, Zm00026ab053540, Zm00026ab099780, Zm00026ab209040, Zm00026ab219600
5. (E)-1-(L-cysteinylglycin-S-yl)-N-hydroxy-ω-(methylsulfanyl)pentan-1-imine + H2O => 5-(methylthio)pentyl-thiohydroximate + L-seryl-glycine (EC 4.4.1; RXN-11439)
   no enzyme is linked to this step in the database
6. UDP-α-D-glucose + 5-(methylthio)pentyl-thiohydroximate => H+ + 4-(methylthio)butyldesulfoglucosinolate + UDP (EC 2.4.1.195; RXNQT-4324)
   no enzyme is linked to this step in the database
7. 4-(methylthio)butyldesulfoglucosinolate + 3'-phosphoadenylyl-sulfate => adenosine 3',5'-bisphosphate + H+ + 4-(methylthio)butyl-glucosinolate (EC 2.8.2; RXNQT-4329)
   enzyme: enzyme, encoded by Zm00026ab053280, Zm00026ab053290
8. 4-(methylthio)butyl-glucosinolate + dioxygen + NADPH + H+ => glucoraphanin + H2O + NADP+ (EC 1.14.13.237; RXNQT-4334)
   enzyme: aliphatic glucosinolate S-oxygenase, encoded by Zm00026ab000440, Zm00026ab022920, Zm00026ab301770
9. glucoraphanin + dioxygen => H+ + gluconapin + methanesulfonate (EC 1.14.11; RXNQT-4341)
   no enzyme is linked to this step in the database
10. gluconapin + dioxygen + a reduced two electron carrier => ξ-progoitrin + H2O + an oxidized electron carrier (RXNQT-4343)
   no enzyme is linked to this step in the database
11. ξ-progoitrin + sinapoyl-CoA => 2-sinapoyloxy-3-butenylglucosinolate + coenzyme A (RXN-11450)
   no enzyme is linked to this step in the database
12. ξ-progoitrin + benzoyl-CoA => 2-benzoyloxy-3-butenylglucosinolate + coenzyme A (RXN-11448)
   no enzyme is linked to this step in the database
   follows step 10
13. glucoraphanin => 4-hydroxybutylglucosinolate (RXNQT-4340)
   no enzyme is linked to this step in the database
   follows step 8
14. 4-hydroxybutylglucosinolate + sinapoyl-CoA => 4-sinapoyloxybutylglucosinolate + coenzyme A (RXN-11449)
   no enzyme is linked to this step in the database
15. 4-hydroxybutylglucosinolate + benzoyl-CoA => 4-benzoyloxybutylglucosinolate + coenzyme A (RXN-11447)
   no enzyme is linked to this step in the database
   follows step 13

Genes (10): Zm00026ab009830, Zm00026ab053540, Zm00026ab099780, Zm00026ab209040, Zm00026ab219600, Zm00026ab053280, Zm00026ab053290, Zm00026ab000440, Zm00026ab022920, Zm00026ab301770

Identifier: PWYQT-4471
Synonyms: test
Pathway class: Glucosinolate Biosynthesis
Linked pathways: 6-(methylsulfanyl)-2-oxohexanoate -> aliphatic glucosinolate biosynthesis, side chain elongation cycle
Evidence in the reference record: experimental
References: PMID 19483696, 20303821, 18799661

Summary (from the reference record of this pathway):
Glucosinolates are nitrogen and sulfur containing secondary metabolites found mainly in the order Capparales, which includes crop plants such as oilseed rape, and the model plant Arabidopsis of the Brassicaceae family. Glucosinolates play an important role in plant defense. They also give the typical sharp taste and odor to many members of the Brassicaceae family such as mustard. Glucosinolates are derived from amino acids including methionine, phenylalanine and tyrosine, or tryptophan and are grouped into aliphatic, aromatic, and indolic glucosinolates, respectively. Most of our knowledge on glucosinolate metabolism came from studies in Arabidopsis. Arabidopsis accumulates over 30 different glucosinolates, of which the majority are aliphatic glucosinolates derived from chain elongated methionine (range from homomethionine to hexahomomethionine) (compare aliphatic glucosinolate biosynthesis, side chain elongation cycle). The profile of these glucosinolates varies a lot among Arabidopsis ecotypes, a result of allelic variation of the genes involved in glucosinolate biosynthesis. The conversion of aldoxime to thiohydroximate in glucosinolate biosynthesis involves the incorporation of reduced sulfur. Cysteine was previously suggested to be the sulfur-donor. Recent evidence indicates, however, glutathione is more likely to be the sulfur-donating molecule [PMID 19483696].
